NADH dehydrogenase in Paracholeplasma brassicae O502

Genome GCF_000967915.1 (Mycoplasmota); 1 of 15 orthologous groups present.

- NuoI, Formate hydrogenlyase subunit 6/NADH:ubiquinone oxidoreductase 23 kD subunit (chain I) (COG1143; EC 7.1.1.2): BN853_RS04190 (WP_052591232.1, 72 aa), BN853_RS04465 (WP_030004760.1, 55 aa), BN853_RS07180 (WP_030005283.1, 1178 aa)
  a ubiquinone + NADH + 5 H(+)(in) = a ubiquinol + NAD(+) + 4 H(+)(out)
Not found in this genome: NuoB (COG0377), NuoD (COG0649), NuoK (COG0713), NuoA (COG0838), NuoJ (COG0839), NuoC (COG0852), NuoH (COG1005), NuoN (COG1007), NuoM (COG1008), NuoL (COG1009), NuoG (COG1034), NuoF (COG1894), NuoE (COG1905), NDUFA12 (COG3761)
